Organism: Alishewanella aestuarii B11. Proteins placed by automatic annotation (unreviewed entries).

Member: glucosamine-1-phosphate N-acetyltransferase (EC 2.3.1.157); UDP-N-acetylglucosamine diphosphorylase (EC 2.7.7.23). Genes: glmU (AEST_00710, J1YGE3)
  alpha-D-glucosamine 1-phosphate + acetyl-CoA = N-acetyl-alpha-D-glucosamine 1-phosphate + CoA + H(+) [RHEA:13725]
  N-acetyl-alpha-D-glucosamine 1-phosphate + UTP + H(+) = UDP-N-acetyl-alpha-D-glucosamine + diphosphate [RHEA:13509]
Member: UDP-3-O-(3-hydroxymyristoyl)glucosamine N-acyltransferase (EC 2.3.1.191). Genes: lpxD (AEST_09520, J1QKV7)
  a UDP-3-O-[(3R)-3-hydroxyacyl]-alpha-D-glucosamine + a (3R)-hydroxyacyl-[ACP] = a UDP-2-N,3-O-bis[(3R)-3-hydroxyacyl]-alpha-D-glucosamine + holo-[ACP] + H(+) [RHEA:53836]
Member: lipid-A-disaccharide synthase (EC 2.4.1.182). Genes: lpxB (AEST_09550, J2IHH6)
  a lipid X + a UDP-2-N,3-O-bis[(3R)-3-hydroxyacyl]-alpha-D-glucosamine = a lipid A disaccharide + UDP + H(+) [RHEA:67828]

Pathway: LPS lipid A biosynthesis (bacterial outer membrane biogenesis) in Alishewanella aestuarii B11.
